Cobalamin transport and metabolism - Acetobacter senegalensis
KEGG pathway asz04980
Organism: Acetobacter senegalensis (Prokaryotes > Bacteria > Alphaproteobacteria > Acetobacter)
Derived from the reference map by orthology, which does not show that the pathway is active here.
Class: Organismal Systems > Digestive system

Interactions and regulation (reference wiring, genes placed by orthology)
* Key: -> activation, -| inhibition, => induced expression, =| repressed expression, --- binding, -+- dissociation, ..> indirect effect, -/- lost interaction, ... state change.
* ASN_2943 [MMAB] -> Cob(II)alamin (binding/association)

Genes
* ASN_2943: adenosylcobalamin-dependent diol dehydratase gamma subunit [K00798; EC 2.5.1.17]
* metH (ASN_1143): 5-methyltetrahydrofolate--homocysteine methyltransferase [K00548; EC 2.1.1.13]
